Citrobacter sp. BDA59-3

Carbohydrate-active enzymes of this genome, by CAZy family (locus or protein name [GenBank protein]).
Taxonomy ID: 2781952
Lineage: cellular organisms; Bacteria; Pseudomonadati; Pseudomonadota; Gammaproteobacteria; Enterobacterales; Enterobacteriaceae; Citrobacter; unclassified Citrobacter
Glycoside Hydrolases (GH) in 64 proteins; GlycosylTransferases (GT) in 47 proteins; Polysaccharide Lyases (PL) in 1 proteins; Carbohydrate Esterases (CE) in 6 proteins; Carbohydrate-Binding Modules (CBM) in 14 proteins

GH1 (10): IP582_07540 [QOV70234.1]; IP582_17925 [QOV67526.1]; IP582_20585 [QOV68004.1]; IP582_20805 [QOV68045.1]; IP582_17150 (AscB) [QOV67377.1]; IP582_18140 [QOV67564.1]; IP582_07660 [QOV70258.1]; IP582_24870 [QOV68796.1]; IP582_19920 [QOV67885.1]; IP582_07535 [QOV70233.1]
GH2 (1): IP582_05400 [QOV69842.1]
GH3 (2): IP582_17115 (BglX) [QOV67371.1]; IP582_15545 (NagZ) [QOV71317.1]
GH4 (3): IP582_24970 [QOV68815.1]; IP582_18840 [QOV67692.1]; IP582_15010 [QOV66985.1]
GH5+CBM35 (1): IP582_18145 [QOV67565.1]
GH8 (2): IP582_24005 (BcsZ) [QOV71399.1]; IP582_24050 [QOV68643.1]
GH13 (4): IP582_16085 (AmyA) [QOV67180.1]; IP582_24310 [QOV68693.1]; IP582_12935 (TreY) [QOV66605.1]; IP582_02585 (TreC) [QOV69323.1]
GH15 (1): IP582_17215 [QOV67390.1]
GH19 (1): IP582_08545 [QOV70422.1]
GH23 (5): IP582_18995 (MltF) [QOV67723.1]; IP582_08590 [QOV70429.1]; IP582_03255 (SltY) [QOV69444.1]; IP582_09705 (EmtA) [QOV70630.1]; IP582_21115 (MltC) [QOV68103.1]
GH23+CBM50+CBM50 (1): IP582_04365 (MltD) [QOV69648.1]
GH24 (1): IP582_19420 [QOV67796.1]
GH28 (1): IP582_24640 [QOV68755.1]
GH31 (2): IP582_07685 [QOV70262.1]; IP582_15310 [QOV67040.1]
GH32 (1): IP582_21225 [QOV68124.1]
GH33 (1): IP582_13320 [QOV66677.1]
GH37 (2): IP582_23930 [QOV68620.1]; IP582_09720 [QOV70633.1]
GH42 (1): IP582_14005 [QOV66798.1]
GH43 (1): IP582_03895 [QOV71173.1]
GH43+CBM91 (4): IP582_20020 [QOV67905.1]; IP582_10105 [QOV70702.1]; IP582_10100 [QOV70701.1]; IP582_02755 [QOV69354.1]
GH53 (1): IP582_14010 [QOV66799.1]
GH73 (1): IP582_15685 (FlgJ) [QOV67110.1]
GH77 (1): IP582_23305 (MalQ) [QOV71394.1]
GH78 (1): IP582_12455 [QOV71123.1]
GH88 (1): IP582_21430 [QOV68163.1]
GH102 (1): IP582_20445 (MltA) [QOV67980.1]
GH103 (1): IP582_19840 (MltB) [QOV67870.1]
GH105 (1): IP582_09055 [QOV70516.1]
GH127 (1): IP582_24400 [QOV71400.1]
GH186 (2): IP582_15845 (MdoG) [QOV71320.1]; IP582_12155 [QOV71063.1]
GHnc (2): IP582_24305 [QOV68692.1]; IP582_15595 (YceG) [QOV67093.1]
GT2 (11): IP582_24580 [QOV68744.1]; IP582_13815 (WcaA) [QOV66765.1]; IP582_24505 [QOV68730.1]; IP582_06100 (ArnC) [QOV69976.1]; IP582_10780 [QOV70827.1]; IP582_24070 (BcsA) [QOV68647.1]; IP582_16885 (WcaE) [QOV67325.1]; IP582_24015 (BcsA) [QOV68636.1]; IP582_16905 (WcaA) [QOV67329.1]; IP582_15840 (MdoH) [QOV67140.1]; IP582_24570 [QOV68742.1]
GT4 (8): IP582_24565 [QOV71402.1]; IP582_16780 [QOV67305.1]; IP582_24545 [QOV68738.1]; IP582_16860 (WcaI) [QOV67320.1]; IP582_16830 (WcaL) [QOV67315.1]; IP582_16800 [QOV67309.1]; IP582_16895 (WcaC) [QOV67327.1]; IP582_24560 [QOV68741.1]
GT5 (1): IP582_23350 (GlgA) [QOV68510.1]
GT8 (1): IP582_04805 [QOV69727.1]
GT9 (5): IP582_02990 [QOV69396.1]; IP582_24535 [QOV68736.1]; IP582_24555 (RfaQ) [QOV68740.1]; IP582_24525 (RfaF) [QOV68734.1]; IP582_24530 (RfaC) [QOV68735.1]
GT19 (1): IP582_04205 (LpxB) [QOV69624.1]
GT20 (1): IP582_08960 (OtsA) [QOV70497.1]
GT26 (1): IP582_00895 (RffM) [QOV69020.1]
GT28 (1): IP582_03795 (MurG) [QOV69548.1]
GT30 (1): IP582_24575 (WaaA) [QOV68743.1]
GT35 (2): IP582_23345 (GlgP) [QOV68509.1]; IP582_23310 (MalP) [QOV68502.1]
GT41 (1): IP582_16060 [QOV67176.1]
GT51 (4): IP582_18825 (PbpC) [QOV67689.1]; IP582_23210 (MrcA) [QOV68483.1]; IP582_04055 (MrcB) [QOV69594.1]; IP582_22345 (MtgA) [QOV68326.1]
GT56 (1): IP582_00885 [QOV69018.1]
GT83 (1): IP582_06085 (ArnT) [QOV69973.1]
GT107+GT107 (1): IP582_21655 [QOV71379.1]
GT119 (2): IP582_03790 (FtsW) [QOV69547.1]; IP582_06845 (MrdB) [QOV70117.1]
GT120 (1): IP582_00890 (WzyE) [QOV69019.1]
GT121 (1): IP582_24540 [QOV68737.1]
GT137 (1): IP582_16785 [QOV67306.1]
GTnc (1): IP582_21665 [QOV68202.1]
PL5 (1): IP582_12575 [QOV66543.1]
CE4 (1): IP582_04525 (PuuE) [QOV69676.1]
CE4+GH153 (1): IP582_10775 (PgaB) [QOV70826.1]
CE8 (1): IP582_07370 [QOV70202.1]
CE9 (2): IP582_00565 (NagA) [QOV68963.1]; IP582_07005 (NagA) [QOV70141.1]
CE11 (1): IP582_03825 (LpxC) [QOV69554.1]
CBM34+GH13 (1): IP582_05085 (MalZ) [QOV69780.1]
CBM48+GH13 (4): IP582_23365 (GlgB) [QOV68513.1]; IP582_12930 (TreZ) [QOV66604.1]; IP582_23360 (GlgX) [QOV68512.1]; IP582_12940 (GlgX) [QOV66606.1]
CBM50 (3): IP582_20175 (NlpD) [QOV67927.1]; IP582_09205 (MepM) [QOV70545.1]; IP582_20715 [QOV68028.1]